Acetyl-CoA biosynthesis in Pseudomonas syringae pv. tomato str. DC3000

Class: Metabolic intermediate biosynthesis. Proteins placed by automatic annotation (unreviewed entries).

Sub-pathway: acetyl-CoA from acetate
Step 1 of 2: acetate kinase (EC 2.7.2.1). Genes: tdcD (PSPTO_1669, Q886B2)
  acetate + ATP = acetyl phosphate + ADP [RHEA:11352]
Step 2 of 2: phosphate acetyltransferase (EC 2.3.1.8). Genes: pta (PSPTO_1169, Q887W4)
  acetyl-CoA + phosphate = acetyl phosphate + CoA [RHEA:19521]
